Cell cycle organisation > mitosis and meiosis > meiotic recombination > meiotic initiation
Eragrostis curvula, MapMan bin assignment (PLAZA 5.0)

Identifier: 13.3.5.1
Parent bin: Cell cycle organisation > mitosis and meiosis > meiotic recombination
Child terms with annotated genes: Cell cycle organisation > mitosis and meiosis > meiotic recombination > meiotic initiation > regulatory protein (DYAD/SWI1) (2); Cell cycle organisation > mitosis and meiosis > meiotic recombination > meiotic initiation > transcription factor (MMD1/DUET) (2); Cell cycle organisation > mitosis and meiosis > meiotic recombination > meiotic initiation > homolog pairing factor (ASY1) (1); Cell cycle organisation > mitosis and meiosis > meiotic recombination > meiotic initiation > chromosome axis protein (ASY3) (1); Cell cycle organisation > mitosis and meiosis > meiotic recombination > meiotic initiation > chromosome axis protein (ASY4) (4)

Cell cycle organisation > mitosis and meiosis > meiotic recombination > meiotic initiation > regulatory protein (DYAD/SWI1) (2):
EJB05_00252, EJB05_05374

Cell cycle organisation > mitosis and meiosis > meiotic recombination > meiotic initiation > transcription factor (MMD1/DUET) (2):
EJB05_04842, EJB05_04868

Cell cycle organisation > mitosis and meiosis > meiotic recombination > meiotic initiation > homolog pairing factor (ASY1) (1):
EJB05_42228

Cell cycle organisation > mitosis and meiosis > meiotic recombination > meiotic initiation > chromosome axis protein (ASY3) (1):
EJB05_22659

Cell cycle organisation > mitosis and meiosis > meiotic recombination > meiotic initiation > chromosome axis protein (ASY4) (4):
EJB05_13222, EJB05_03436, EJB05_03434, EJB05_03418
